Organism: Ureibacillus xyleni. Proteins placed by automatic annotation (unreviewed entries).

Sub-pathway: L-tryptophan from chorismate
Step 1 of 5: anthranilate synthase (EC 4.1.3.27). Genes: trpE (SAMN05880501_112127, A0A285TFY5)
  chorismate + L-glutamine = anthranilate + pyruvate + L-glutamate + H(+) [RHEA:21732]
Step 2 of 5: anthranilate phosphoribosyltransferase (EC 2.4.2.18). Genes: trpD (SAMN05880501_10116, A0A285R723)
  N-(5-phospho-beta-D-ribosyl)anthranilate + diphosphate = 5-phospho-alpha-D-ribose 1-diphosphate + anthranilate [RHEA:11768]
Step 3 of 5: phosphoribosylanthranilate isomerase (EC 5.3.1.24). Genes: trpF (SAMN05880501_10114, A0A285R6W1)
  N-(5-phospho-beta-D-ribosyl)anthranilate = 1-(2-carboxyphenylamino)-1-deoxy-D-ribulose 5-phosphate [RHEA:21540]
Step 4 of 5: indole-3-glycerol-phosphate synthase (EC 4.1.1.48). Genes: trpC (SAMN05880501_10115, A0A285R5X6)
  1-(2-carboxyphenylamino)-1-deoxy-D-ribulose 5-phosphate + H(+) = (1S,2R)-1-C-(indol-3-yl)glycerol 3-phosphate + CO2 + H2O [RHEA:23476]
Step 5 of 5: tryptophan synthase (EC 4.2.1.20). Genes: trpA (SAMN05880501_10112, A0A285R5V4), trpB (SAMN05880501_10111, A0A285R5X8), trpB (SAMN05880501_10113, A0A285RAQ6)
  (1S,2R)-1-C-(indol-3-yl)glycerol 3-phosphate + L-serine = D-glyceraldehyde 3-phosphate + L-tryptophan + H2O [RHEA:10532]

Pathway: L-tryptophan biosynthesis (amino-acid biosynthesis) in Ureibacillus xyleni.
